Exchange and demand reactions in Corynebacterium sanguinis
Subsystem of 570374.3 (emmamglass/ProbioticsAndWomensHealth), a genome-scale metabolic model of Corynebacterium sanguinis. It holds 50 reactions.

Boundary reactions, extracellular, both ways: L-Tryptophan; L-Proline; Mn2+; L-Tyrosine; BIOT; Deoxyadenosine; Co2+; L-Glutamate; Citrate; Mg; Guanosine; L-Leucine; Pyridoxol; Riboflavin; Thiamin; Phosphate; L-Valine; L-Phenylalanine; Oxaloacetate; L-Histidine; Cytidine; L-Methionine; PAN; Na+; Ca2+; Citrulline; Cl-; Thyminose; Tetrathionate; Folate; Fe2+; K+; H+; Glucose-1-phosphate; methymenaquinol 7; H2O; Sulfite; L-Alanine; L-Arginine; L-Asparagine; L-Aspartate; L-Cysteine; L-Glutamine; Glycine; L-Isoleucine; L-Lysine; L-Serine; L-Threonine; D-Glucose.

Boundary reactions, cytosol, leaves the system: Biomass.